Fatty acid beta-oxidation in Paenimyroides baculatum

Class: Lipid metabolism. Proteins placed by automatic annotation (unreviewed entries).

Member: 3-hydroxyacyl-CoA dehydrogenase (EC 1.1.1.35). Genes: F0460_03345 (A0A5M6CRY9)
  a (3S)-3-hydroxyacyl-CoA + NAD(+) = a 3-oxoacyl-CoA + NADH + H(+) [RHEA:22432]
